L-histidine biosynthesis in Heyndrickxia camelliae

Class: Amino-acid biosynthesis. Proteins placed by automatic annotation (unreviewed entries).

Sub-pathway: L-histidine from 5-phospho-alpha-D-ribose 1-diphosphate
Step 1 of 9: ATP phosphoribosyltransferase (EC 2.4.2.17). Genes: hisG (CWO92_22595, A0A2N3LDP5)
  1-(5-phospho-beta-D-ribosyl)-ATP + diphosphate = 5-phospho-alpha-D-ribose 1-diphosphate + ATP [RHEA:18473]
Step 3 of 9: phosphoribosyl-AMP cyclohydrolase (EC 3.5.4.19); phosphoribosyl-ATP diphosphatase (EC 3.6.1.31). Genes: hisI (CWO92_22625, A0A2N3LDV3)
  1-(5-phospho-beta-D-ribosyl)-5'-AMP + H2O = 1-(5-phospho-beta-D-ribosyl)-5-[(5-phospho-beta-D-ribosylamino)methylideneamino]imidazole-4-carboxamide [RHEA:20049]
  1-(5-phospho-beta-D-ribosyl)-ATP + H2O = 1-(5-phospho-beta-D-ribosyl)-5'-AMP + diphosphate + H(+) [RHEA:22828]
Step 4 of 9: 1-(5-phosphoribosyl)-5-[(5-phosphoribosylamino)methylideneamino]imidazole-4-carboxamide isomerase (EC 5.3.1.16). Genes: hisA (CWO92_22615, A0A2N3LE22)
  1-(5-phospho-beta-D-ribosyl)-5-[(5-phospho-beta-D-ribosylamino)methylideneamino]imidazole-4-carboxamide = 5-[(5-phospho-1-deoxy-D-ribulos-1-ylimino)methylamino]-1-(5-phospho-beta-D-ribosyl)imidazole-4-carboxamide [RHEA:15469]
Step 5 of 9: imidazole glycerol-phosphate synthase (EC 4.3.2.10). Genes: hisF (CWO92_22620, A0A2N3LDY1)
  5-[(5-phospho-1-deoxy-D-ribulos-1-ylimino)methylamino]-1-(5-phospho-beta-D-ribosyl)imidazole-4-carboxamide + L-glutamine = D-erythro-1-(imidazol-4-yl)glycerol 3-phosphate + 5-amino-1-(5-phospho-beta-D-ribosyl)imidazole-4-carboxamide + L-glutamate + H(+) [RHEA:24793]
Step 5 of 9: imidazole glycerol-phosphate synthase (EC 4.3.2.10); glutaminase (EC 3.5.1.2). Genes: hisH (CWO92_22610, A0A2N3LDZ7)
  5-[(5-phospho-1-deoxy-D-ribulos-1-ylimino)methylamino]-1-(5-phospho-beta-D-ribosyl)imidazole-4-carboxamide + L-glutamine = D-erythro-1-(imidazol-4-yl)glycerol 3-phosphate + 5-amino-1-(5-phospho-beta-D-ribosyl)imidazole-4-carboxamide + L-glutamate + H(+) [RHEA:24793]
  L-glutamine + H2O = L-glutamate + NH4(+) [RHEA:15889]
Step 6 of 9: imidazoleglycerol-phosphate dehydratase (EC 4.2.1.19). Genes: hisB (CWO92_22605, A0A2N3LDR0)
  D-erythro-1-(imidazol-4-yl)glycerol 3-phosphate = 3-(imidazol-4-yl)-2-oxopropyl phosphate + H2O [RHEA:11040]
Step 7 of 9: histidinol-phosphate transaminase (EC 2.6.1.9). Genes: hisC (CWO92_05900, A0A2N3LMX0)
  L-histidinol phosphate + 2-oxoglutarate = 3-(imidazol-4-yl)-2-oxopropyl phosphate + L-glutamate [RHEA:23744]
Step 9 of 9: histidinol dehydrogenase (EC 1.1.1.23). Genes: hisD (CWO92_22600, A0A2N3LDU6)
  L-histidinol + 2 NAD(+) + H2O = L-histidine + 2 NADH + 3 H(+) [RHEA:20641]
